Protein export - Pseudomonas veronii
KEGG pathway pvr03060
Organism: Pseudomonas veronii (Prokaryotes > Bacteria > other Gammaproteobacteria > Pseudomonas)
Genes are placed on KEGG's reference pathway by orthology. The organism may not use every step.
Class: Genetic Information Processing > Folding, sorting and degradation

[Genes]
* PverR02_28240: preprotein translocase subunit SecY [K03076]
* PverR02_28405: preprotein translocase subunit SecE [K03073]
* PverR02_26795: preprotein translocase subunit SecG [K03075]
* PverR02_25700: protein-export membrane protein SecD [K03072]
* PverR02_25695: protein-export membrane protein SecF [K03074]
* PverR02_25705: preprotein translocase subunit YajC [K03210]
* PverR02_31385: membrane protein insertase YidC [K03217]
* PverR02_24995: preprotein translocase subunit SecA [K03070; EC 7.4.2.8]
* PverR02_01740: protein-export chaperone SecB [K03071]
* PverR02_25410: signal recognition particle protein [K03106; EC 3.6.5.4]
* ffs (PverR02_23300): signal recognition particle sRNA small type [K01983]
* PverR02_29625: signal recognition particle-docking protein FtsY [K03110]
* PverR02_21845: arsenical pump-driving ATPase [K01551; EC 7.3.2.7, 7.3.-.-]
* tatA (PverR02_01985): Sec-independent protein translocase TatA [K03116]
* tatB (PverR02_01980): Sec-independent protein translocase TatB [K03117]
* PverR02_01975: twin arginine-targeting protein translocase TatC [K03118]
* PverR02_05560: signal peptidase I [K03100; EC 3.4.21.89]
* PverR02_04110: signal peptidase II [K03101; EC 3.4.23.36]
